One subsystem of Path2Models BMID000000141305, a genome-scale metabolic model of Laccaria bicolor (strain S238N-H82 / ATCC MYA-4686): 13 reactions and 10 genes.
The model assigns no subsystems; reactions are grouped by the KEGG pathway of their KEGG reaction, so a group may be only a fragment of its pathway. Arrows are two-way because the pipeline did not curate directions.

1. Nicotinate-nucleotide:pyrophosphate phosphoribosyltransferase (carboxylating), EC 2.4.2.19
   2 H(+) + 5-phosphoribosyl diphosphate + quinolinate(2-) <=> diphosphate(3-) + CO(2) + nicotinate beta-D-ribonucleotide  (intracellular)
   Genes: LACBIDRAFT_231037

2. ATP:beta-D-ribosylnicotinate 5-phosphotransferase, EC 2.7.1.173
   H(+) + nicotinate beta-D-ribonucleotide + ADP <=> beta-D-ribosylnicotinate + ATP  (intracellular)
   Genes: LACBIDRAFT_161970

3. Nicotinate D-ribonucleoside:orthophosphate ribosyltransferase, EC 2.4.2.1
   H(+) + nicotinate + alpha-D-ribose 1-phosphate(2-) <=> beta-D-ribosylnicotinate + phosphate  (intracellular)
   Genes: LACBIDRAFT_319739

4. ATP:nicotinamide-nucleotide adenylyltransferase, EC 2.7.7.1, 2.7.7.18
   H(+) + nicotinate beta-D-ribonucleotide + ATP <=> diphosphate(3-) + deamido-NAD(2-)  (intracellular)
   Genes: LACBIDRAFT_249182

5. Deamido-NAD+:L-glutamine amido-ligase (AMP-forming), EC 6.3.1.5, 6.3.5.1
   H2O + ATP + deamido-NAD(2-) + L-glutamine zwitterion <=> H(+) + diphosphate(3-) + AMP + NAD(+) + L-glutamate  (intracellular)
   Genes: LACBIDRAFT_305496

6. ATP:nicotinamide-nucleotide adenylyltransferase, EC 2.7.7.1, 2.7.7.18
   H(+) + ATP + beta-nicotinamide D-ribonucleotide <=> diphosphate(3-) + NAD(+)  (intracellular)
   Genes: LACBIDRAFT_249182

7. NADPH:NAD+ oxidoreductase, EC 1.6.1.1, 1.6.1.2
   NADPH + NAD(+) <=> NADH(2-) + NADP(+)  (intracellular)
   Genes: LACBIDRAFT_306052

8. ATP:NAD+ 2'-phosphotransferase, EC 2.7.1.23
   H(+) + NADP(+) + ADP <=> ATP + NAD(+)  (intracellular)
   Genes: LACBIDRAFT_306052

9. NAD nucleosidase, mitochondrial, EC 3.2.2.5, 3.2.2.6, 3.5.1.-
   H2O + NAD(+) <=> H(+) + nicotinamide + ADP-D-ribose  (intracellular)
   Genes: LACBIDRAFT_244575 or SRT16201 or SRT16203

10. Nicotinamide amidohydrolase, EC 3.5.1.19
   H2O + nicotinamide <=> NH4(+) + nicotinate  (intracellular)
   Genes: LACBIDRAFT_181719

11. deamido-NAD+:ammonia ligase (AMP-forming), EC 6.3.1.5, 6.3.5.1
   H(+) + diphosphate(3-) + AMP + NAD(+) <=> NH4(+) + ATP + deamido-NAD(2-)  (intracellular)
   Genes: LACBIDRAFT_305496

12. N-Ribosylnicotinamide:orthophosphate ribosyltransferase, EC 2.4.2.1
   H(+) + nicotinamide + alpha-D-ribose 1-phosphate(2-) <=> beta-nicotinamide D-riboside + phosphate  (intracellular)
   Genes: LACBIDRAFT_319739

13. ATP:N-ribosylnicotinamide 5'-phosphotransferase, EC 2.7.1.22
   H(+) + beta-nicotinamide D-ribonucleotide + ADP <=> beta-nicotinamide D-riboside + ATP  (intracellular)
   Genes: LACBIDRAFT_161970

Genes: LACBIDRAFT_231037, LACBIDRAFT_161970, LACBIDRAFT_319739, LACBIDRAFT_249182, LACBIDRAFT_305496, LACBIDRAFT_181719, LACBIDRAFT_306052, LACBIDRAFT_244575, SRT16201, SRT16203

Subsystem: Nicotinate and nicotinamide metabolism